Organism: Sutterella wadsworthensis HGA0223. Proteins placed by automatic annotation (unreviewed entries).

Member. Genes: HMPREF1476_01462 (S3BHA9)
  [protein]-disulfide + hydrogen sulfide + 2 A + 3 H2O = [protein]-dithiol + sulfite + 2 AH2 + H(+) [RHEA:51676]

Pathway: sulfite reduction (sulfur metabolism) in Sutterella wadsworthensis HGA0223.
